# Dyella halodurans DHOG02

Carbohydrate-active enzymes of this genome, by CAZy family (locus or protein name [GenBank protein]).
Taxonomy ID: 1920171
Lineage: cellular organisms; Bacteria; Pseudomonadati; Pseudomonadota; Gammaproteobacteria; Lysobacterales; Rhodanobacteraceae; Dyella
Glycoside Hydrolases (GH) in 52 proteins; GlycosylTransferases (GT) in 45 proteins; Carbohydrate Esterases (CE) in 5 proteins; Carbohydrate-Binding Modules (CBM) in 11 proteins

GH1 (1): ISN76_18930 [XRD79368.1]
GH2 (1): ISN76_19055 [XRD81899.1]
GH3 (5): ISN76_01445 [XRD81612.1]; ISN76_19280 (fragment) [XRD81904.1]; ISN76_11555 [XRD78038.1]; ISN76_18625 [XRD79314.1]; ISN76_09015 (NagZ) [XRD81350.1]
GH8 (2): ISN76_02655 [XRD80200.1]; ISN76_09930 (BcsZ) [XRD81513.1]
GH9 (1): ISN76_01065 [XRD79923.1]
GH10 (1): ISN76_01420 [XRD79984.1]
GH11 (1): ISN76_18295 [XRD79254.1]
GH13 (3): ISN76_01930 [XRD80074.1]; ISN76_01920 [XRD80072.1]; ISN76_01950 [XRD80077.1]
GH17 (1): ISN76_17930 [XRD79187.1]
GH17+GT2 (1): ISN76_04245 [XRD80494.1]
GH18 (2): ISN76_11920 [XRD78105.1]; ISN76_13845 [XRD81807.1]
GH20 (2): ISN76_01070 [XRD79924.1]; ISN76_19040 [XRD79390.1]
GH23 (2): ISN76_17935 [XRD79188.1]; ISN76_15675 [XRD78777.1]
GH23+CBM50 (2): ISN76_08835 [XRD81724.1]; ISN76_13630 [XRD78416.1]
GH27 (1): ISN76_01625 [XRD80018.1]
GH30 (2): ISN76_06560 [XRD80913.1]; ISN76_18925 [XRD79367.1]
GH31 (1): ISN76_01935 [XRD80075.1]
GH35 (3): ISN76_01430 [XRD81610.1]; ISN76_01630 [XRD80019.1]; ISN76_01620 [XRD80017.1]
GH43 (1): ISN76_01400 [XRD79981.1]
GH43+CBM91 (1): ISN76_01450 [XRD79987.1]
GH50 (1): ISN76_17660 [XRD79135.1]
GH63 (1): ISN76_01545 [XRD80003.1]
GH67 (1): ISN76_01465 [XRD81613.1]
GH73 (1): ISN76_05025 (FlgJ) [XRD80628.1]
GH74 (1): ISN76_18620 [XRD79313.1]
GH92 (3): ISN76_01635 [XRD80020.1]; ISN76_09385 [XRD81414.1]; ISN76_16570 [XRD78941.1]
GH92+CBMnc (1): ISN76_09395 [XRD81736.1]
GH94 (1): ISN76_07550 [XRD81091.1]
GH103 (1): ISN76_02395 (MltB) [XRD80153.1]
GH108 (1): ISN76_13005 [XRD78301.1]
GH115 (1): ISN76_14445 [XRD81822.1]
GH144 (1): ISN76_07545 [XRD81090.1]
GT2 (16): ISN76_15770 [XRD78794.1]; ISN76_08635 [XRD81286.1]; ISN76_03670 [XRD80390.1]; ISN76_20070 (fragment) [XRD79570.1]; ISN76_20475 [XRD79642.1]; ISN76_10305 [XRD81583.1]; ISN76_08205 [XRD81210.1]; ISN76_20720 [XRD79689.1]; ISN76_02170 [XRD80114.1]; ISN76_03530 [XRD81644.1]; ISN76_11350 [XRD78006.1]; ISN76_08160 [XRD81203.1]; ISN76_03550 [XRD80368.1]; ISN76_08690 [XRD81296.1]; ISN76_09955 (BcsA) [XRD81518.1]; ISN76_03910 [XRD81652.1]
GT4 (11): ISN76_08200 [XRD81209.1]; ISN76_03555 (fragment) [XRD80369.1]; ISN76_14270 [XRD78526.1]; ISN76_13550 [XRD78401.1]; ISN76_08195 [XRD81208.1]; ISN76_20460 [XRD79639.1]; ISN76_02160 [XRD80112.1]; ISN76_08660 [XRD81290.1]; ISN76_08650 [XRD81288.1]; ISN76_15760 (fragment) [XRD78792.1]; ISN76_08665 [XRD81291.1]
GT4+GT4 (1): ISN76_03570 [XRD80372.1]
GT4+GT4+GT4 (1): ISN76_03490 [XRD80357.1]
GT9 (1): ISN76_12625 [XRD78231.1]
GT19 (1): ISN76_05835 (LpxB) [XRD80776.1]
GT21 (1): ISN76_11370 (HpnI) [XRD81769.1]
GT28 (1): ISN76_16930 (MurG) [XRD79006.1]
GT30 (1): ISN76_02185 (WaaA) [XRD80117.1]
GT41 (1): ISN76_05405 [XRD80702.1]
GT51 (3): ISN76_03675 (MtgA) [XRD80391.1]; ISN76_04290 (MrcB) [XRD81658.1]; ISN76_17335 [XRD79079.1]
GT84+GH189+GH94 (1): ISN76_07500 [XRD81081.1]
GT119 (2): ISN76_02390 (RodA) [XRD80152.1]; ISN76_16935 (FtsW) [XRD79007.1]
GT121 (1): ISN76_20465 [XRD79640.1]
GTnc (2): ISN76_09840 (fragment) [XRD81496.1]; ISN76_03580 [XRD80374.1]
CE4 (2): ISN76_08655 [XRD81289.1]; ISN76_15710 (fragment) [XRD78784.1]
CE9 (1): ISN76_01035 (NagA) [XRD79917.1]
CE11 (1): ISN76_16900 [XRD79000.1]
CE20 (1): ISN76_01460 [XRD79989.1]
CBM5+GH18 (1): ISN76_13840 [XRD78453.1]
CBM48+GH13 (1): ISN76_06320 [XRD80869.1]
CBM50 (5): ISN76_07210 [XRD81028.1]; ISN76_07580 [XRD81097.1]; ISN76_18895 [XRD79361.1]; ISN76_08525 [XRD81721.1]; ISN76_20435 [XRD79636.1]